Ethanolamine degradation in Desulfomicrobium norvegicum

Class: Amine and polyamine degradation. Proteins placed by automatic annotation (unreviewed entries).

Member: ethanolamine ammonia-lyase (EC 4.3.1.7). Genes: eutB (SAMN05421830_10340, A0A8G2C1G4), eutC (SAMN05421830_10341, A0A8G2F3R5)
  ethanolamine = acetaldehyde + NH4(+) [RHEA:15313]
